MapMan bin: Protein biosynthesis > translation initiation > mRNA loading
Species: Vaccinium macrocarpon
Database: MapMan bin assignment (PLAZA 5.0)
Identifier: 17.4.2
Parent bin: Protein biosynthesis > translation initiation
Child terms with annotated genes: Protein biosynthesis > translation initiation > mRNA loading > mRNA unwinding factor (eIF4A) (4); Protein biosynthesis > translation initiation > mRNA loading > mRNA unwinding factor (eIF4B) (3); Protein biosynthesis > translation initiation > mRNA loading > eIF4F mRNA unwinding complex (2); Protein biosynthesis > translation initiation > mRNA loading > eIF-iso4F unwinding complex (3); Protein biosynthesis > translation initiation > mRNA loading > mRNA poly-A-tail binding factor (PABP) (8); Protein biosynthesis > translation initiation > mRNA loading > RNA-cap-binding factor (4EHP) (1)

Protein biosynthesis > translation initiation > mRNA loading > mRNA unwinding factor (eIF4A) (4):
vmacro00122, vmacro00119, vmacro17037, vmacro00118

Protein biosynthesis > translation initiation > mRNA loading > mRNA unwinding factor (eIF4B) (3):
vmacro02254, vmacro01119, vmacro16182

Protein biosynthesis > translation initiation > mRNA loading > eIF4F mRNA unwinding complex (2):
- vmacro13528
- vmacro21072

Protein biosynthesis > translation initiation > mRNA loading > eIF-iso4F unwinding complex (3):
- vmacro06061
- vmacro08546
- vmacro18494

Protein biosynthesis > translation initiation > mRNA loading > mRNA poly-A-tail binding factor (PABP) (8):
vmacro01504, vmacro02026, vmacro04550, vmacro04551, vmacro07352, vmacro18839, vmacro22533, vmacro22648

Protein biosynthesis > translation initiation > mRNA loading > RNA-cap-binding factor (4EHP) (1):
vmacro12562
